Organism: Mus musculus (translated from human by orthology)
Modification: phosphorylation
Evidence: text mining, prediction, high-throughput screens or automatic expansion of pathway diagrams; not curated as such by hand; the effect may be indirect

Proteins and sites reported downstream:
- Csf1r: Tyr706 [REACH, Sparser; PMID 29796177]

Upstream protein: Il34
Protein name: Interleukin-34